# Fructose and mannose metabolism - Dickeya dadantii 3937
KEGG pathway ddd00051
Organism: Dickeya dadantii 3937 (Prokaryotes > Bacteria > Enterobacteria > Dickeya)
Derived from the reference map by orthology, which does not show that the pathway is active here.
Class: Metabolism > Carbohydrate metabolism

GDP-Man biosynthesis, Fru-6P => GDP-Man (module M01000, complete in this genome)
1) D-Fructose 6-phosphate <=> D-Mannose 6-phosphate. D-Mannose 6-phosphate <=> D-Fructose 6-phosphate (R00772, EC 5.3.1.8). Catalysed by mannose-6-phosphate isomerase: manA (Dda3937_04125).
2) D-Mannose 6-phosphate <=> D-Mannose 1-phosphate (R01818, EC 5.4.2.8). Catalysed by phosphomannomutase: cpsG (Dda3937_00443).
3) D-Mannose 1-phosphate => GDP-mannose. GTP + D-Mannose 1-phosphate <=> Diphosphate + GDP-mannose (R00885, EC 2.7.7.13). Catalysed by mannose-1-phosphate guanylyltransferase: cpsB (Dda3937_00442).

GDP-L-Fuc biosynthesis, GDP-Man => GDP-L-Fuc (module M01016, complete in this genome)
1) GDP-mannose => GDP-4-dehydro-6-deoxy-D-mannose. GDP-mannose <=> GDP-4-dehydro-6-deoxy-D-mannose + H2O (R00888, EC 4.2.1.47). Catalysed by GDPmannose 4,6-dehydratase: gmd (Dda3937_00444).
2) GDP-4-dehydro-6-deoxy-D-mannose => GDP-L-fucose. GDP-L-fucose + NADP+ <=> GDP-4-dehydro-6-deoxy-D-mannose + NADPH + H+ (R05692, EC 1.1.1.271). Catalysed by GDP-L-fucose synthase: fcl (Dda3937_00447).

Further reactions
D-Fructose => D-Fructose 6-phosphate. ATP + D-Fructose <=> ADP + D-Fructose 6-phosphate (R00760, EC 2.7.1.4). Catalysed by fructokinase: mak (Dda3937_01936), scrK (Dda3937_01269).
D-Fructose 6-phosphate => D-Fructose 1,6-bisphosphate. ATP + D-Fructose 6-phosphate <=> ADP + D-Fructose 1,6-bisphosphate (R00756, EC 2.7.1.11). Catalysed by 6-phosphofructokinase 1: pfkA (Dda3937_03867).
D-Fructose 1,6-bisphosphate => D-Fructose 6-phosphate. D-Fructose 1,6-bisphosphate + H2O <=> D-Fructose 6-phosphate + Orthophosphate (R00762, EC 3.1.3.11). Catalysed by fructose-1,6-bisphosphatase II: glpX (Dda3937_03875); fructose-1,6-bisphosphatase I: fbp (Dda3937_00427).
D-Fructose 1,6-bisphosphate <=> D-Glyceraldehyde 3-phosphate. D-Fructose 1,6-bisphosphate <=> Glycerone phosphate + D-Glyceraldehyde 3-phosphate (R01068, EC 4.1.2.13). Catalysed by fructose-bisphosphate aldolase, class II: fbaA (Dda3937_00413).
D-Glyceraldehyde 3-phosphate <=> Glycerone phosphate (R01015, EC 5.3.1.1). Catalysed by triosephosphate isomerase (TIM): tpiA (Dda3937_03871).
D-Fructose 1-phosphate <=> Glycerone phosphate + D-Glyceraldehyde (R02568, EC 4.1.2.13). Catalysed by fructose-bisphosphate aldolase, class II: fbaA.
D-Fructose 1-phosphate => D-Fructose 1,6-bisphosphate. ATP + D-Fructose 1-phosphate <=> ADP + D-Fructose 1,6-bisphosphate (R13203, EC 2.7.1.56). Catalysed by 1-phosphofructokinase: fruK (Dda3937_03624).
D-Fructose => D-Fructose 1-phosphate. Protein N(pi)-phospho-L-histidine + D-Fructose <=> Protein histidine + D-Fructose 1-phosphate (R03232, EC 2.7.1.202). Catalysed by fructose PTS system EIIBC or EIIC component: fruA (Dda3937_03623).
D-Mannose => D-Mannose 6-phosphate. Protein N(pi)-phospho-L-histidine + D-Mannose <=> Protein histidine + D-Mannose 6-phosphate (R02630, EC 2.7.1.191). Catalysed by mannose PTS system EIIAB component: manX (Dda3937_03725); mannose PTS system EIIC component: manY (Dda3937_03726); mannose PTS system EIID component: manZ (Dda3937_04593).
1,4-beta-D-Mannan => D-Mannose. 1,4-beta-D-Mannan + (n-1) H2O <=> n D-Mannose (R01332, EC 3.2.1.78). Catalysed by mannan endo-1,4-beta-mannosidase: Dda3937_02137.
2-(alpha-D-Mannosyl)-3-phosphoglycerate => 2-O-(alpha-D-Mannosyl)-D-glycerate. 2-(alpha-D-Mannosyl)-3-phosphoglycerate + H2O <=> 2-O-(alpha-D-Mannosyl)-D-glycerate + Orthophosphate (R05790, EC 3.1.3.70). Catalysed by mannosyl-3-phosphoglycerate phosphatase: Dda3937_04137.
L-Rhamnose <=> L-Rhamnulose (R02437, EC 5.3.1.14). Catalysed by L-rhamnose isomerase: rhaA (Dda3937_02875).
L-Rhamnulose => L-Rhamnulose 1-phosphate. ATP + L-Rhamnulose <=> ADP + L-Rhamnulose 1-phosphate (R03014, EC 2.7.1.5). Catalysed by rhamnulokinase: rhaB (Dda3937_02876).
L-Rhamnulose 1-phosphate => (S)-Lactaldehyde + Glycerone phosphate. L-Rhamnulose 1-phosphate <=> Glycerone phosphate + (S)-Lactaldehyde (R02263, EC 4.1.2.19). Catalysed by rhamnulose-1-phosphate aldolase: rhaD (Dda3937_02874).
alpha-D-Glucose <=> D-Fructose (R00878, EC 5.3.1.5). Catalysed by xylose isomerase: xylA (Dda3937_00985).
L-Fucose => L-Fucono-1,5-lactone. L-Fucose + NAD+ <=> L-Fucono-1,5-lactone + NADH + H+ (R08926, EC 1.1.1.122). Catalysed by D-threo-aldose 1-dehydrogenase: Dda3937_01967.
D-Mannitol 1-phosphate <=> D-Fructose 6-phosphate. D-Mannitol 1-phosphate + NAD+ <=> D-Fructose 6-phosphate + NADH + H+ (R00758, EC 1.1.1.17). Catalysed by mannitol-1-phosphate 5-dehydrogenase: mtlD (Dda3937_00994).
D-Mannitol 1-phosphate <=> Mannitol. D-Mannitol 1-phosphate + H2O <=> Mannitol + Orthophosphate (R02167, EC 3.1.3.22). Catalysed by mannitol-1-/sugar-/sorbitol-6-phosphatase: yfbT (Dda3937_04024).
Mannitol => D-Mannitol 1-phosphate. Protein N(pi)-phospho-L-histidine + Mannitol <=> Protein histidine + D-Mannitol 1-phosphate (R02704, EC 2.7.1.197). Catalysed by mannitol PTS system EIICBA or EIICB component: mtlA (Dda3937_00995).

Modules complete in this genome
GDP-L-Fuc biosynthesis, GDP-Man => GDP-L-Fuc (M01016)
GDP-Man biosynthesis, Fru-6P => GDP-Man (M01000)
